Pathway: Pentose and glucuronate interconversions - Ferroglobus placidus
KEGG pathway fpl00040
Organism: Ferroglobus placidus (Prokaryotes > Archaea > Methanobacteriota > Ferroglobus)
Projected from a reference pathway through KEGG orthologs, so not all of it need apply to this organism.
Class: Metabolism > Carbohydrate metabolism

Reactions
* UDP-glucose <=> UDP-glucuronate. UDP-glucose + H2O + 2 NAD+ <=> UDP-glucuronate + 2 NADH + 2 H+ (R00286, EC 1.1.1.22). Catalysed by UDPglucose 6-dehydrogenase: Ferp_2384.
* D-Glucose 1-phosphate => UDP-glucose. UTP + D-Glucose 1-phosphate <=> Diphosphate + UDP-glucose (R00289, EC 2.7.7.9). Catalysed by UTP--glucose-1-phosphate uridylyltransferase: Ferp_2387.
* D-Ribulose 1-phosphate <=> Glycerone phosphate + Glycolaldehyde (R12696, EC 4.1.2.17). Catalysed by L-fuculose-phosphate aldolase: Ferp_2262.
